Steroid hormone biosynthesis in Vreelandella stevensii
Subsystem of Halomonas_stevensii_CORRECTED (javiersolerasanchez/TFG_MicrobialCommunity), a genome-scale metabolic model of Vreelandella stevensii. It holds 7 reactions.
The model file names no subsystems; reactions are grouped by the subsystem or pathway that their identifiers have in BiGG, VMH, KEGG or MetaCyc, so a group may be only a fragment of its pathway.

- NADH [cytosol_0] + O2 [cytosol_0] + H+ [cytosol_0] + Estrone [cytosol] -> H2O [cytosol_0] + NAD [cytosol_0] + 2-Hydroxyestrone [cytosol]. rxn01694 (EC 1.14.14.1), no gene assigned.
- NADPH [cytosol_0] + O2 [cytosol_0] + H+ [cytosol_0] + Estrone [cytosol] -> H2O [cytosol_0] + NADP [cytosol_0] + 2-Hydroxyestrone [cytosol]. rxn01695 (EC 1.14.14.1), no gene assigned.
- NADPH [cytosol_0] + O2 [cytosol_0] + H+ [cytosol_0] + Estrone [cytosol] <-> H2O [cytosol_0] + NADP [cytosol_0] + 16alpha-Hydroxyestrone [cytosol]. rxn01696 (EC 1.14.14.1), no gene assigned.
- NADPH [cytosol_0] + O2 [cytosol_0] + H+ [cytosol_0] + Estradiol [cytosol] -> H2O [cytosol_0] + NADP [cytosol_0] + 2-OH-Estradiol [cytosol]. rxn02216 (EC 1.14.14.1), no gene assigned.
- S-Adenosyl-L-methionine [cytosol_0] + 2-OH-Estradiol [cytosol] -> S-Adenosyl-homocysteine [cytosol_0] + H+ [cytosol_0] + 2-Methoxyestradiol-17beta [cytosol]. rxn03260 (EC 2.1.1.6), no gene assigned.
- NADPH [cytosol_0] + O2 [cytosol_0] + H+ [cytosol_0] + Estradiol [cytosol] <-> H2O [cytosol_0] + NADP [cytosol_0] + Estriol [cytosol]. rxn02215 (EC 1.14.14.1), no gene assigned.
- NADH [cytosol_0] + O2 [cytosol_0] + H+ [cytosol_0] + Estradiol [cytosol] -> H2O [cytosol_0] + NAD [cytosol_0] + 2-OH-Estradiol [cytosol]. rxn02214 (EC 1.14.14.1), no gene assigned.